Xylene degradation - Pseudomonas izuensis
KEGG pathway piz00622
Organism: Pseudomonas izuensis (Prokaryotes > Bacteria > other Gammaproteobacteria > Pseudomonas)
The steps and any description are KEGG's general ones. This genome's genes are matched to them by orthology.
Class: Metabolism > Xenobiotics biodegradation and metabolism

[Benzoate degradation, benzoate => catechol / methylbenzoate => methylcatechol (module M00551, complete in this genome)]
1. Benzoate => (1R,6S)-1,6-Dihydroxycyclohexa-2,4-diene-1-carboxylate. Benzoate + NADH + H+ + Oxygen <=> (1R,6S)-1,6-Dihydroxycyclohexa-2,4-diene-1-carboxylate + NAD+ (R05621, EC 1.14.12.10). Catalysed by benzoate/toluate 1,2-dioxygenase subunit alpha: benA (LAB08_R37370); benzoate/toluate 1,2-dioxygenase subunit beta: benB (LAB08_R37360); benzoate/toluate 1,2-dioxygenase reductase component: LAB08_R37350.
2. (1R,6S)-1,6-Dihydroxycyclohexa-2,4-diene-1-carboxylate => Catechol. (1R,6S)-1,6-Dihydroxycyclohexa-2,4-diene-1-carboxylate + NAD+ <=> Catechol + NADH + CO2 + H+ (R00813, EC 1.3.1.25). Catalysed by dihydroxycyclohexadiene carboxylate dehydrogenase: LAB08_R37340.
3. New starting compound: Toluate => cis-1,2-Dihydroxy-4-methylcyclohexa-3,5-diene-1-carboxylate. Toluate + Oxygen + NADH + H+ <=> cis-1,2-Dihydroxy-4-methylcyclohexa-3,5-diene-1-carboxylate + NAD+ (R05290, EC 1.14.12.-). Catalysed by benzoate/toluate 1,2-dioxygenase subunit alpha: benA; benzoate/toluate 1,2-dioxygenase subunit beta: benB; benzoate/toluate 1,2-dioxygenase reductase component: LAB08_R37350.
4. cis-1,2-Dihydroxy-4-methylcyclohexa-3,5-diene-1-carboxylate => 4-Methylcatechol. cis-1,2-Dihydroxy-4-methylcyclohexa-3,5-diene-1-carboxylate + NAD+ <=> 4-Methylcatechol + CO2 + NADH + H+ (R05292, EC 1.3.1.67). Catalysed by dihydroxycyclohexadiene carboxylate dehydrogenase: LAB08_R37340.
5. New starting compound: o-Toluate => 1,2-Dihydroxy-6-methylcyclohexa-3,5-dienecarboxylate. o-Toluate + Oxygen + NADH + H+ <=> 1,2-Dihydroxy-6-methylcyclohexa-3,5-dienecarboxylate + NAD+ (R05428, EC 1.14.12.-). Catalysed by benzoate/toluate 1,2-dioxygenase subunit alpha: benA; benzoate/toluate 1,2-dioxygenase subunit beta: benB; benzoate/toluate 1,2-dioxygenase reductase component: LAB08_R37350.
6. 1,2-Dihydroxy-6-methylcyclohexa-3,5-dienecarboxylate => 2,3-Dihydroxytoluene. 1,2-Dihydroxy-6-methylcyclohexa-3,5-dienecarboxylate + NAD+ <=> 2,3-Dihydroxytoluene + NADH + CO2 + H+ (R05314, EC 1.3.1.68). Catalysed by dihydroxycyclohexadiene carboxylate dehydrogenase: LAB08_R37340.
7. New starting compound: m-Methylbenzoate => 1,6-Dihydroxy-5-methylcyclohexa-2,4-dienecarboxylate. m-Methylbenzoate + NADH + Oxygen + H+ <=> 1,6-Dihydroxy-5-methylcyclohexa-2,4-dienecarboxylate + NAD+ (R05665, EC 1.14.12.-). Catalysed by benzoate/toluate 1,2-dioxygenase subunit alpha: benA; benzoate/toluate 1,2-dioxygenase subunit beta: benB; benzoate/toluate 1,2-dioxygenase reductase component: LAB08_R37350.
8. 1,6-Dihydroxy-5-methylcyclohexa-2,4-dienecarboxylate => 2,3-Dihydroxytoluene. 1,6-Dihydroxy-5-methylcyclohexa-2,4-dienecarboxylate + NAD+ <=> 2,3-Dihydroxytoluene + CO2 + NADH + H+ (R05309, EC 1.3.1.-). Catalysed by dihydroxycyclohexadiene carboxylate dehydrogenase: LAB08_R37340.

[Further reactions]
* 2-Hydroxy-2,4-pentadienoate => 4-Hydroxy-2-oxopentanoate. 2-Hydroxy-2,4-pentadienoate + H2O <=> 4-Hydroxy-2-oxopentanoate (R02601, EC 4.2.1.80). Catalysed by 2-oxopent-4-enoate/cis-2-oxohex-4-enoate hydratase: dmpE (LAB08_R28780), LAB08_R40970.
* 4-Hydroxy-2-oxopentanoate => Pyruvate + Acetaldehyde. Acetaldehyde + Pyruvate <=> 4-Hydroxy-2-oxopentanoate (R00750, EC 4.1.3.39). Catalysed by 4-hydroxy 2-oxovalerate aldolase: dmpG (LAB08_R28800); 4-hydroxy-2-oxovalerate/4-hydroxy-2-oxohexanoate aldolase: dmpG (LAB08_R40950).
* Acetaldehyde <=> Acetyl-CoA. Acetaldehyde + CoA + NAD+ <=> Acetyl-CoA + NADH + H+ (R00228, EC 1.2.1.10). Catalysed by acetaldehyde dehydrogenase: LAB08_R28790; acetaldehyde/propanal dehydrogenase: LAB08_R40960.
* 2-Hydroxy-5-methyl-cis,cis-muconate <=> 2-Oxo-5-methyl-cis-muconate (R05389, EC 5.3.2.6). Catalysed by 4-oxalocrotonate tautomerase: LAB08_R53070, LAB08_R02650.
* 2-Hydroxy-cis-hex-2,4-dienoate => 4-Hydroxy-2-oxohexanoic acid. 2-Hydroxy-cis-hex-2,4-dienoate + H2O <=> 4-Hydroxy-2-oxohexanoic acid (R05864, EC 4.2.1.132). Catalysed by 2-oxopent-4-enoate/cis-2-oxohex-4-enoate hydratase: dmpE, LAB08_R40970.
* 4-Hydroxy-2-oxohexanoic acid => Pyruvate + Propanal. Propanal + Pyruvate <=> 4-Hydroxy-2-oxohexanoic acid (R05298, EC 4.1.3.43). Catalysed by 4-hydroxy-2-oxovalerate/4-hydroxy-2-oxohexanoate aldolase: dmpG.
* Propanal <=> Propanoyl-CoA. Propanal + NAD+ + CoA <=> Propanoyl-CoA + NADH + H+ (R09097, EC 1.2.1.87). Catalysed by acetaldehyde/propanal dehydrogenase: LAB08_R40960.
* Toluate => cis-1,2-Dihydroxy-4-methylcyclohexa-3,5-diene-1-carboxylate. Toluate + Oxygen + NADPH + H+ <=> cis-1,2-Dihydroxy-4-methylcyclohexa-3,5-diene-1-carboxylate + NADP+ (R05291, EC 1.14.12.-). Catalysed by benzoate/toluate 1,2-dioxygenase subunit alpha: benA; benzoate/toluate 1,2-dioxygenase subunit beta: benB; benzoate/toluate 1,2-dioxygenase reductase component: LAB08_R37350.
* cis-1,2-Dihydroxy-4-methylcyclohexa-3,5-diene-1-carboxylate => 4-Methylcatechol. cis-1,2-Dihydroxy-4-methylcyclohexa-3,5-diene-1-carboxylate + NADP+ <=> 4-Methylcatechol + CO2 + NADPH + H+ (R05293, EC 1.3.1.67). Catalysed by dihydroxycyclohexadiene carboxylate dehydrogenase: LAB08_R37340.

[Compounds on the reference map, across all species]
Pyruvate; Acetyl-CoA; Acetaldehyde; Propanoyl-CoA; Propanal; 2-Hydroxy-2,4-pentadienoate; Toluate; 2,3-Dihydroxytoluene; 4-Hydroxy-2-oxopentanoate; 2-Hydroxy-6-keto-2,4-heptadienoate; p-Cymene; p-Cumic alcohol; 4-Isopropylbenzaldehyde; p-Cumate; cis-2,3-Dihydroxy-2,3-dihydro-p-cumate; 2,3-Dihydroxy-p-cumate; 2-Hydroxy-3-carboxy-6-oxo-7-methylocta-2,4-dienoate; 2-Hydroxy-6-oxo-7-methylocta-2,4-dienoate; 1,6-Dihydroxy-5-methylcyclohexa-2,4-dienecarboxylate; cis-1,2-Dihydroxy-4-methylcyclohexa-3,5-diene-1-carboxylate; 4-Methylcatechol; 1,2-Dihydroxy-6-methylcyclohexa-3,5-dienecarboxylate; p-Xylene; 4-Methylbenzyl alcohol; p-Tolualdehyde; 2-Hydroxy-5-methyl-cis,cis-muconic semialdehyde; 4-Hydroxy-2-oxohexanoic acid; m-Xylene; 3-Methylbenzaldehyde; m-Methylbenzoate; o-Xylene; 2-Methylbenzyl alcohol; 2-Methylbenzaldehyde; o-Toluate; 3-Methylbenzyl alcohol; 2-Hydroxy-5-methyl-cis,cis-muconate; 2-Oxo-5-methyl-cis-muconate; 2-Hydroxy-cis-hex-2,4-dienoate

[Modules complete in this genome]
* Benzoate degradation, benzoate => catechol / methylbenzoate => methylcatechol (M00551)

[Related pathways]
* Glycolysis / Gluconeogenesis; Citrate cycle (TCA cycle); Toluene degradation; Propanoate metabolism
